Mycoplasma feriruminatoris L14815
=================================

Carbohydrate-active enzymes of this genome, by CAZy family (locus or protein name [GenBank protein]).
Taxonomy ID: 1179777
Lineage: cellular organisms; Bacteria; Bacillati; Mycoplasmatota; Mollicutes; Mycoplasmatales; Mycoplasmataceae; Mycoplasma; Mycoplasma mycoides group
Glycoside Hydrolases (GH) in 5 proteins; GlycosylTransferases (GT) in 4 proteins; Carbohydrate Esterases (CE) in 1 proteins; Carbohydrate-Binding Modules (CBM) in 2 proteins

GH13 (1): MFERI14815_00671 (DexB) [WFQ92055.1]
GH31 (1): MFERI14815_00146 (YicI) [WFQ91559.1]
GH65 (1): MFERI14815_00672 (MalP) [WFQ92056.1]
GT2 (3): MFERI14815_00750 (Gsm1) [WFQ92133.1]; MFERI14815_00105 (Gsm2) [WFQ91518.1]; MFERI14815_00106 [WFQ91519.1]
GTnc (1): MFERI14815_00186 [WFQ91590.1]
CE9 (1): MFERI14815_00393 (NagA) [WFQ91781.1]
CBM34+GH13 (2): MFERI14815_00679 (Nplt_2) [WFQ92063.1]; MFERI14815_00678 (Nplt_1) [WFQ92062.1]